A KEGG organism pathway
Organism: Prescottella soli (Prokaryotes > Bacteria > Actinomycetota > Prescottella)
Derived from the reference map by orthology, which does not show that the pathway is active here.
Only part of this genome's gene assignments is listed here.

[Reactions]
Benzoyl phosphate => Benzoate. Benzoyl phosphate + H2O <=> Benzoate + Orthophosphate (R01421, EC 3.6.1.7). Catalysed by acylphosphatase: ABI214_22890.
(S)-4-Hydroxymandelate => 4-Hydroxyphenylglyoxylate. (S)-4-Hydroxymandelate + Acceptor <=> 4-Hydroxyphenylglyoxylate + Reduced acceptor (R04160, EC 1.1.99.31). Catalysed by (S)-mandelate dehydrogenase: ABI214_16080.
4-Hydroxyphenylglyoxylate => 4-Hydroxybenzaldehyde. 4-Hydroxyphenylglyoxylate <=> 4-Hydroxybenzaldehyde + CO2 (R02672, EC 4.1.1.7). Catalysed by benzoylformate decarboxylase: mdlC (ABI214_01355), mdlC (ABI214_12215).
(S)-Mandelate => alpha-Oxo-benzeneacetic acid. (S)-Mandelate + FMN <=> alpha-Oxo-benzeneacetic acid + Reduced FMN (R07664, EC 1.1.99.31). Catalysed by (S)-mandelate dehydrogenase: ABI214_16080.
alpha-Oxo-benzeneacetic acid => Benzaldehyde. alpha-Oxo-benzeneacetic acid <=> Benzaldehyde + CO2 (R01764, EC 4.1.1.7). Catalysed by benzoylformate decarboxylase: mdlC.
Crotonoyl-CoA => (S)-3-Hydroxybutanoyl-CoA. (S)-3-Hydroxybutanoyl-CoA <=> Crotonoyl-CoA + H2O (R03026, EC 4.2.1.17). Catalysed by enoyl-CoA hydratase: ABI214_06020.
Benzamide => Benzoate. Benzamide + H2O <=> Benzoate + Ammonia (R05590, EC 3.5.1.4). Catalysed by amidase: ABI214_12495, ABI214_13290.

Name of this pathway: Aminobenzoate degradation - Prescottella soli
KEGG pathway psow00627
Class: Metabolism > Xenobiotics biodegradation and metabolism
